# Protein homeostasis > proteolysis > protease inhibitor activities > Cystatin protease inhibitor

Organism: Trifolium pratense
Source: MapMan bin assignment (PLAZA 5.0)

Genes assigned to this bin (19):
TPR.G11834 TPR.G11945 TPR.G1322 TPR.G16378 TPR.G16418 TPR.G16763 TPR.G19994 TPR.G21870 TPR.G21872 TPR.G23182 TPR.G30458 TPR.G35340 TPR.G35897 TPR.G35900 TPR.G37998 TPR.G38006 TPR.G5945 TPR.G5977 TPR.G945

Identifier: 19.4.6.5
Parent bin: Protein homeostasis > proteolysis > protease inhibitor activities
